Organism: Flavobacterium fluvii. Proteins placed by automatic annotation (unreviewed entries).

Sub-pathway: L-cysteine from L-serine
Step 2 of 2: cysteine synthase (EC 2.5.1.47). Genes: SAMN05443549_10227 (A0A1M5H0R4)
  O-acetyl-L-serine + hydrogen sulfide = L-cysteine + acetate [RHEA:14829]

Pathway: L-cysteine biosynthesis (amino-acid biosynthesis) in Flavobacterium fluvii.
